Selenocompound metabolism - Acidovorax carolinensis NA2
KEGG pathway acid00450
Organism: Acidovorax carolinensis NA2 (Prokaryotes > Bacteria > Betaproteobacteria > Acidovorax)
Derived from the reference map by orthology, which does not show that the pathway is active here.
Class: Metabolism > Metabolism of other amino acids

Reactions:
* Hydrogen selenide => Selenophosphoric acid. ATP + Hydrogen selenide + H2O <=> AMP + Selenophosphoric acid + Orthophosphate (R03595, EC 2.7.9.3). Catalysed by selenide, water dikinase: CBP33_13470.
* Selenate => Adenylyl selenate. ATP + Selenate <=> Diphosphate + Adenylyl selenate (R04929, EC 2.7.7.4). Catalysed by sulfate adenylyltransferase subunit 1: CBP33_08995; sulfate adenylyltransferase subunit 2: CBP33_09000.
* L-Selenocystathionine => Selenohomocysteine. L-Selenocystathionine + H2O <=> Selenohomocysteine + Ammonia + Pyruvate (R04941, EC 4.4.1.13). Catalysed by cysteine-S-conjugate beta-lyase: CBP33_10430.
* Selenohomocysteine => L-Selenomethionine. Selenohomocysteine + 5-Methyltetrahydropteroyltri-L-glutamate <=> L-Selenomethionine + Tetrahydropteroyltri-L-glutamate (R09365, EC 2.1.1.13, 2.1.1.14). Catalysed by 5-methyltetrahydrofolate--homocysteine methyltransferase: CBP33_00510, CBP33_00745; 5-methyltetrahydropteroyltriglutamate--homocysteine methyltransferase: CBP33_18920.
* L-Selenomethionine => Selenomethionyl-tRNA(Met). ATP + L-Selenomethionine + tRNA(Met) <=> AMP + Diphosphate + Selenomethionyl-tRNA(Met) (R04773, EC 6.1.1.10). Catalysed by methionyl-tRNA synthetase: CBP33_04265.
* Selenite => Hydrogen selenide. Hydrogen selenide + 3 NADP+ + 3 H2O <=> Selenite + 3 NADPH + 5 H+ (R03596, EC 1.8.1.9). Catalysed by thioredoxin reductase (NADPH): CBP33_08985, CBP33_14300.
* Methylselenic acid => Methaneselenol. 2 NADPH + 2 H+ + Methylselenic acid <=> 2 NADP+ + 2 H2O + Methaneselenol (R09372, EC 1.8.1.9). Catalysed by thioredoxin reductase (NADPH): CBP33_08985, CBP33_14300.
